Phospholipid metabolism in Enterococcus ureasiticus

Class: Lipid metabolism. Proteins placed by automatic annotation (unreviewed entries).

Member: acyl phosphate:glycerol-3-phosphate acyltransferase (EC 2.3.1.275). Genes: plsY (BCR21_01330, A0A1E5GN54)
  an acyl phosphate + sn-glycerol 3-phosphate = a 1-acyl-sn-glycero-3-phosphate + phosphate [RHEA:34075]
Member: phosphate acyltransferase (EC 2.3.1.274). Genes: plsX (BCR21_12765, A0A1E5GC27)
  a fatty acyl-[ACP] + phosphate = an acyl phosphate + holo-[ACP] [RHEA:42292]
